A KEGG organism pathway
Organism: Streptomyces gilvosporeus (Prokaryotes > Bacteria > Actinomycetota > Streptomyces)
The steps and any description are KEGG's general ones. This genome's genes are matched to them by orthology.

Reaction sequence 1
Step 1: D-Galactose <=> alpha-D-Galactose (R10619, EC 5.1.3.3). Catalysed by aldose 1-epimerase: B1H19_20210, B1H19_04150.
Step 2: alpha-D-Galactose => alpha-D-Galactose 1-phosphate. ATP + alpha-D-Galactose <=> ADP + alpha-D-Galactose 1-phosphate (R01092, EC 2.7.1.6). Catalysed by galactokinase: B1H19_17305.
Step 3: alpha-D-Galactose 1-phosphate + UDP-glucose <=> UDP-alpha-D-galactose + D-Glucose 1-phosphate. UDP-glucose + alpha-D-Galactose 1-phosphate <=> D-Glucose 1-phosphate + UDP-alpha-D-galactose (R00955, EC 2.7.7.12). Catalysed by UDPglucose--hexose-1-phosphate uridylyltransferase: B1H19_17315.
Step 4: UDP-alpha-D-galactose <=> UDP-glucose. UDP-glucose <=> UDP-alpha-D-galactose (R00291, EC 5.1.3.2). Catalysed by UDP-glucose 4-epimerase: B1H19_19715, B1H19_16485, B1H19_17310.

Further reactions
* D-Galactonate => 2-Dehydro-3-deoxy-D-galactonate. D-Galactonate <=> 2-Dehydro-3-deoxy-D-galactonate + H2O (R03033, EC 4.2.1.6). Catalysed by galactonate dehydratase: B1H19_13945.
* D-Tagatose 6-phosphate <=> D-Tagatose 1,6-bisphosphate. D-Tagatose 6-phosphate + ATP <=> D-Tagatose 1,6-bisphosphate + ADP (R03236, EC 2.7.1.11). Catalysed by 6-phosphofructokinase 2: B1H19_03500; ATP-dependent phosphofructokinase / diphosphate-dependent phosphofructokinase: B1H19_27770, B1H19_36835, B1H19_12520.
* D-Tagatose 6-phosphate <=> D-Tagatose 1,6-bisphosphate. CTP + D-Tagatose 6-phosphate <=> CDP + D-Tagatose 1,6-bisphosphate (R03237, EC 2.7.1.11). Catalysed by 6-phosphofructokinase 2: B1H19_03500.
* D-Tagatose 6-phosphate <=> D-Tagatose 1,6-bisphosphate. UTP + D-Tagatose 6-phosphate <=> UDP + D-Tagatose 1,6-bisphosphate (R03238, EC 2.7.1.11). Catalysed by 6-phosphofructokinase 2: B1H19_03500.
* D-Tagatose 6-phosphate <=> D-Tagatose 1,6-bisphosphate. ITP + D-Tagatose 6-phosphate <=> IDP + D-Tagatose 1,6-bisphosphate (R03239, EC 2.7.1.11). Catalysed by 6-phosphofructokinase 2: B1H19_03500.
* Lactose => alpha-D-Glucose + D-Galactose. Lactose + H2O <=> alpha-D-Glucose + D-Galactose (R01678, EC 3.2.1.23). Catalysed by beta-galactosidase: B1H19_35070.
* alpha-D-Glucose <=> alpha-D-Glucose 6-phosphate. ATP + alpha-D-Glucose <=> ADP + alpha-D-Glucose 6-phosphate (R01786, EC 2.7.1.2). Catalysed by glucokinase: B1H19_12555, B1H19_08640, B1H19_24440, B1H19_32075.
* Galactan => D-Galactose. Galactan + H2O <=> D-Galactose + Galactan (R01105, EC 3.2.1.23). Catalysed by beta-galactosidase: B1H19_35070; beta-galactosidase: B1H19_05645, B1H19_17295.
* alpha-D-Galactosyl-(1->3)-1D-myo-inositol <=> D-Galactose + myo-Inositol. alpha-D-Galactosyl-(1->3)-1D-myo-inositol + H2O <=> myo-Inositol + D-Galactose (R01194, EC 3.2.1.22). Catalysed by alpha-galactosidase: B1H19_08025, B1H19_08630.
* Raffinose => Sucrose. Raffinose + H2O <=> D-Galactose + Sucrose (R01103, EC 3.2.1.22). Catalysed by alpha-galactosidase: B1H19_08025, B1H19_08630.
* Sucrose => D-Glucose + D-Fructose. Sucrose + H2O <=> D-Fructose + D-Glucose (R00801, EC 3.2.1.20). Catalysed by alpha-glucosidase: B1H19_07735, B1H19_32550, B1H19_13050, B1H19_13075.
* Melibiose => D-Galactose + D-Glucose. Melibiose + H2O <=> D-Galactose + D-Glucose (R01101, EC 3.2.1.22). Catalysed by alpha-galactosidase: B1H19_08025, B1H19_08630.
* Stachyose => D-Galactose + Raffinose. Stachyose + H2O <=> Raffinose + D-Galactose (R03634, EC 3.2.1.22). Catalysed by alpha-galactosidase: B1H19_08025, B1H19_08630.
* D-Gal alpha 1->6D-Gal alpha 1->6D-Glucose => Melibiose + D-Galactose. D-Gal alpha 1->6D-Gal alpha 1->6D-Glucose + H2O <=> D-Galactose + Melibiose (R05549, EC 3.2.1.22). Catalysed by alpha-galactosidase: B1H19_08025, B1H19_08630.
* D-Glucose 1-phosphate <=> UDP-glucose. UTP + D-Glucose 1-phosphate <=> Diphosphate + UDP-glucose (R00289, EC 2.7.7.9). Catalysed by UTP--glucose-1-phosphate uridylyltransferase: B1H19_17590.
* 3-beta-D-Galactosyl-sn-glycerol <=> Glycerol + D-Galactose. 3-beta-D-Galactosyl-sn-glycerol + H2O <=> D-Galactose + Glycerol (R01104, EC 3.2.1.22). Catalysed by alpha-galactosidase: B1H19_08025, B1H19_08630.
* Epimelibiose <=> D-Mannose + D-Galactose. Epimelibiose + H2O <=> D-Mannose + D-Galactose (R01329, EC 3.2.1.22). Catalysed by alpha-galactosidase: B1H19_08025, B1H19_08630.
* Melibiitol <=> D-Sorbitol + D-Galactose. Melibiitol + H2O <=> D-Sorbitol + D-Galactose (R02926, EC 3.2.1.22). Catalysed by alpha-galactosidase: B1H19_08025, B1H19_08630.

The pathway described above: Galactose metabolism - Streptomyces gilvosporeus
KEGG pathway sgv00052
Class: Metabolism > Carbohydrate metabolism

Modules complete in this genome
* Galactose degradation, Leloir pathway, galactose => alpha-D-glucose-1P (M00632)
* UDP-Gal biosynthesis, Gal => UDP-Gal (M00554)
